Lipid metabolism > glycerolipid metabolism > phosphatidylglycerol biosynthesis > phosphatidylglycerophosphate synthase (PGPS)
Solanum lycopersicum, MapMan bin assignment (MapMan store resource 539)

Identifier: 5.2.7.2
Parent bin: Lipid metabolism > glycerolipid metabolism > phosphatidylglycerol biosynthesis

Genes assigned to this bin (2):
- LOC101255984 (CDP-diacylglycerol--glycerol-3-phosphate 3-phosphatidyltransferase 2)
- LOC101255486 (CDP-diacylglycerol--glycerol-3-phosphate 3-phosphatidyltransferase 2)
